Organism: Leptospirillum ferriphilum YSK. Proteins placed by automatic annotation (unreviewed entries).

Member: 6-carboxytetrahydropterin synthase (EC 4.1.2.50). Genes: Y981_00685 (A0A059XSV3)
  7,8-dihydroneopterin 3'-triphosphate + H2O = 6-carboxy-5,6,7,8-tetrahydropterin + triphosphate + acetaldehyde + 2 H(+) [RHEA:27966]
Member: 7-carboxy-7-deazaguanine synthase (EC 4.3.99.3). Genes: queE (Y981_00030, A0A059XMR8)
  6-carboxy-5,6,7,8-tetrahydropterin + H(+) = 7-carboxy-7-carbaguanine + NH4(+) [RHEA:27974]
Member: 7-cyano-7-deazaguanine synthase (EC 6.3.4.20). Genes: queC (Y981_00035, A0A059XS11)
  7-carboxy-7-carbaguanine + NH4(+) + 2 ATP = 7-cyano-7-carbaguanine + 2 AMP + 2 diphosphate + 2 H(+) [RHEA:27982]

Pathway: 7-cyano-7-deazaguanine biosynthesis (purine metabolism) in Leptospirillum ferriphilum YSK.
